Dimethylallyl diphosphate biosynthesis in Klebsiella pneumoniae subsp. ozaenae

Class: Isoprenoid biosynthesis. Proteins placed by automatic annotation (unreviewed entries).

Sub-pathway: dimethylallyl diphosphate from (2E)-4-hydroxy-3-methylbutenyl diphosphate
Step 1 of 1: 4-hydroxy-3-methylbut-2-enyl diphosphate reductase (EC 1.17.7.4). Genes: ispH (NCTC5050_06712, A0A378C3T7)
  isopentenyl diphosphate + 2 oxidized [2Fe-2S]-[ferredoxin] + H2O = (2E)-4-hydroxy-3-methylbut-2-enyl diphosphate + 2 reduced [2Fe-2S]-[ferredoxin] + 2 H(+) [RHEA:24488]
  dimethylallyl diphosphate + 2 oxidized [2Fe-2S]-[ferredoxin] + H2O = (2E)-4-hydroxy-3-methylbut-2-enyl diphosphate + 2 reduced [2Fe-2S]-[ferredoxin] + 2 H(+) [RHEA:24825]

Not placed at a step:
Other members. Genes: idi_2 (NCTC5050_00614, A0A377Z4P6)
